Fatty acid biosynthesis in Coprinopsis cinerea okayama7#130

Class: Lipid metabolism. Proteins placed by automatic annotation (unreviewed entries).

Member: very-long-chain (3R)-3-hydroxyacyl-CoA dehydratase (EC 4.2.1.134). Genes: CC1G_11544 (A8N6T0)
  a very-long-chain (3R)-3-hydroxyacyl-CoA = a very-long-chain (2E)-enoyl-CoA + H2O [RHEA:45812]
